Protein lipoylation via endogenous pathway in Cupriavidus cauae

Class: Protein modification. Proteins placed by automatic annotation (unreviewed entries).

Sub-pathway: protein N(6)-(lipoyl)lysine from octanoyl-[acyl-carrier-protein]
Step 1 of 2: lipoyl(octanoyl) transferase (EC 2.3.1.181). Genes: lipB (F1599_12030, A0A5M8AP99)
  octanoyl-[ACP] + L-lysyl-[protein] = N(6)-octanoyl-L-lysyl-[protein] + holo-[ACP] + H(+) [RHEA:17665]
Step 2 of 2: lipoyl synthase (EC 2.8.1.8). Genes: lipA (F1599_12035, A0A5M8ASF7)
  [[Fe-S] cluster scaffold protein carrying a second [4Fe-4S](2+) cluster] + N(6)-octanoyl-L-lysyl-[protein] + 2 oxidized [2Fe-2S]-[ferredoxin] + 2 S-adenosyl-L-methionine + 4 H(+) = [[Fe-S] cluster scaffold protein] + N(6)-[(R)-dihydrolipoyl]-L-lysyl-[protein] + 4 Fe(3+) + 2 hydrogen sulfide + 2 5'-deoxyadenosine + 2 L-methionine + 2 reduced [2Fe-2S]-[ferredoxin] [RHEA:16585]
